# Fatty acid elongation - Takifugu rubripes (torafugu)
KEGG pathway tru00062
Organism: Takifugu rubripes (torafugu) (Eukaryotes > Animals > Fishes > other Teleostei)
Derived from the reference map by orthology, which does not show that the pathway is active here.
Class: Metabolism > Lipid metabolism

## Fatty acid elongation in mitochondria (module M00085, complete in this genome)
1) Acyl-CoA + Acetyl-CoA => 3-Oxoacyl-CoA. Acyl-CoA + Acetyl-CoA <=> CoA + 3-Oxoacyl-CoA (R00391, EC 2.3.1.16). Catalysed by acetyl-CoA acyltransferase 2: acaa2 (101062577); acetyl-CoA acyltransferase: hadhb (101076593).
2) 3-Oxoacyl-CoA <=> (3S)-3-Hydroxyacyl-CoA. (3S)-3-Hydroxyacyl-CoA + NAD+ <=> 3-Oxoacyl-CoA + NADH + H+ (R01778, EC 1.1.1.211, 1.1.1.35). Catalysed by 3-hydroxyacyl-CoA dehydrogenase: hadh (101064489); enoyl-CoA hydratase / long-chain 3-hydroxyacyl-CoA dehydrogenase: hadhab (101073662).
3) (3S)-3-Hydroxyacyl-CoA <=> trans-2,3-Dehydroacyl-CoA. (3S)-3-Hydroxyacyl-CoA <=> trans-2,3-Dehydroacyl-CoA + H2O (R02685, EC 4.2.1.17). Catalysed by enoyl-CoA hydratase: echs1 (101064906); enoyl-CoA hydratase / long-chain 3-hydroxyacyl-CoA dehydrogenase: hadhab.
4) trans-2,3-Dehydroacyl-CoA => Acyl-CoA. Acyl-CoA + NADP+ <=> trans-2,3-Dehydroacyl-CoA + NADPH + H+ (R07162, EC 1.3.1.38). Catalysed by mitochondrial enoyl-[acyl-carrier protein] reductase / trans-2-enoyl-CoA reductase: mecr (101075341).
5) From the substrate of step 1: Butanoyl-CoA + Acetyl-CoA => 3-Oxohexanoyl-CoA. Acetyl-CoA + Butanoyl-CoA <=> CoA + 3-Oxohexanoyl-CoA (R01177, EC 2.3.1.16). Catalysed by acetyl-CoA acyltransferase 2: acaa2; acetyl-CoA acyltransferase: hadhb.
6) 3-Oxohexanoyl-CoA <=> (S)-Hydroxyhexanoyl-CoA. (S)-Hydroxyhexanoyl-CoA + NAD+ <=> 3-Oxohexanoyl-CoA + NADH + H+ (R04748, EC 1.1.1.211, 1.1.1.35). Catalysed by 3-hydroxyacyl-CoA dehydrogenase: hadh; enoyl-CoA hydratase / long-chain 3-hydroxyacyl-CoA dehydrogenase: hadhab.
7) (S)-Hydroxyhexanoyl-CoA <=> trans-Hex-2-enoyl-CoA. (S)-Hydroxyhexanoyl-CoA <=> trans-Hex-2-enoyl-CoA + H2O (R04749, EC 4.2.1.17). Catalysed by enoyl-CoA hydratase: echs1; enoyl-CoA hydratase / long-chain 3-hydroxyacyl-CoA dehydrogenase: hadhab.
8) trans-Hex-2-enoyl-CoA => Hexanoyl-CoA. trans-Hex-2-enoyl-CoA + NADPH + H+ <=> Hexanoyl-CoA + NADP+ (R06985, EC 1.3.1.38). Catalysed by mitochondrial enoyl-[acyl-carrier protein] reductase / trans-2-enoyl-CoA reductase: mecr.
9) Hexanoyl-CoA + Acetyl-CoA => 3-Oxooctanoyl-CoA. Hexanoyl-CoA + Acetyl-CoA <=> CoA + 3-Oxooctanoyl-CoA (R04747, EC 2.3.1.16). Catalysed by acetyl-CoA acyltransferase 2: acaa2; acetyl-CoA acyltransferase: hadhb.
10) 3-Oxooctanoyl-CoA <=> (S)-3-Hydroxyoctanoyl-CoA. (S)-3-Hydroxyoctanoyl-CoA + NAD+ <=> 3-Oxooctanoyl-CoA + NADH + H+ (R04745, EC 1.1.1.211, 1.1.1.35). Catalysed by 3-hydroxyacyl-CoA dehydrogenase: hadh; enoyl-CoA hydratase / long-chain 3-hydroxyacyl-CoA dehydrogenase: hadhab.
11) (S)-3-Hydroxyoctanoyl-CoA <=> trans-Oct-2-enoyl-CoA. (S)-3-Hydroxyoctanoyl-CoA <=> trans-Oct-2-enoyl-CoA + H2O (R04746, EC 4.2.1.17). Catalysed by enoyl-CoA hydratase: echs1; enoyl-CoA hydratase / long-chain 3-hydroxyacyl-CoA dehydrogenase: hadhab.
12) trans-Oct-2-enoyl-CoA => Octanoyl-CoA. Octanoyl-CoA + NADP+ <=> trans-Oct-2-enoyl-CoA + NADPH + H+ (R03776, EC 1.3.1.38). Catalysed by mitochondrial enoyl-[acyl-carrier protein] reductase / trans-2-enoyl-CoA reductase: mecr.
13) Octanoyl-CoA + Acetyl-CoA => 3-Oxodecanoyl-CoA. Octanoyl-CoA + Acetyl-CoA <=> CoA + 3-Oxodecanoyl-CoA (R03778, EC 2.3.1.16). Catalysed by acetyl-CoA acyltransferase 2: acaa2; acetyl-CoA acyltransferase: hadhb.
14) 3-Oxodecanoyl-CoA <=> (S)-Hydroxydecanoyl-CoA. (S)-Hydroxydecanoyl-CoA + NAD+ <=> 3-Oxodecanoyl-CoA + NADH + H+ (R04743, EC 1.1.1.211, 1.1.1.35). Catalysed by 3-hydroxyacyl-CoA dehydrogenase: hadh; enoyl-CoA hydratase / long-chain 3-hydroxyacyl-CoA dehydrogenase: hadhab.
15) (S)-Hydroxydecanoyl-CoA <=> trans-Dec-2-enoyl-CoA. (S)-Hydroxydecanoyl-CoA <=> trans-Dec-2-enoyl-CoA + H2O (R04744, EC 4.2.1.17). Catalysed by enoyl-CoA hydratase: echs1; enoyl-CoA hydratase / long-chain 3-hydroxyacyl-CoA dehydrogenase: hadhab.
16) trans-Dec-2-enoyl-CoA => Decanoyl-CoA. Decanoyl-CoA + NADP+ <=> trans-Dec-2-enoyl-CoA + NADPH + H+ (R04753, EC 1.3.1.38). Catalysed by mitochondrial enoyl-[acyl-carrier protein] reductase / trans-2-enoyl-CoA reductase: mecr.
17) Decanoyl-CoA + Acetyl-CoA => 3-Oxododecanoyl-CoA. Decanoyl-CoA + Acetyl-CoA <=> CoA + 3-Oxododecanoyl-CoA (R04742, EC 2.3.1.16). Catalysed by acetyl-CoA acyltransferase 2: acaa2; acetyl-CoA acyltransferase: hadhb.
18) 3-Oxododecanoyl-CoA <=> (S)-3-Hydroxydodecanoyl-CoA. (S)-3-Hydroxydodecanoyl-CoA + NAD+ <=> 3-Oxododecanoyl-CoA + NADH + H+ (R04741, EC 1.1.1.211, 1.1.1.35). Catalysed by 3-hydroxyacyl-CoA dehydrogenase: hadh; enoyl-CoA hydratase / long-chain 3-hydroxyacyl-CoA dehydrogenase: hadhab.
19) (S)-3-Hydroxydodecanoyl-CoA <=> 2-trans-Dodecenoyl-CoA. (S)-3-Hydroxydodecanoyl-CoA <=> 2-trans-Dodecenoyl-CoA + H2O (R04170, EC 4.2.1.17). Catalysed by enoyl-CoA hydratase: echs1; enoyl-CoA hydratase / long-chain 3-hydroxyacyl-CoA dehydrogenase: hadhab.
20) 2-trans-Dodecenoyl-CoA => Lauroyl-CoA. Lauroyl-CoA + NADP+ <=> 2-trans-Dodecenoyl-CoA + NADPH + H+ (R03856, EC 1.3.1.38). Catalysed by mitochondrial enoyl-[acyl-carrier protein] reductase / trans-2-enoyl-CoA reductase: mecr.
21) Lauroyl-CoA + Acetyl-CoA => 3-Oxotetradecanoyl-CoA. Lauroyl-CoA + Acetyl-CoA <=> CoA + 3-Oxotetradecanoyl-CoA (R03858, EC 2.3.1.16). Catalysed by acetyl-CoA acyltransferase 2: acaa2; acetyl-CoA acyltransferase: hadhb.
22) 3-Oxotetradecanoyl-CoA <=> (S)-3-Hydroxytetradecanoyl-CoA. (S)-3-Hydroxytetradecanoyl-CoA + NAD+ <=> 3-Oxotetradecanoyl-CoA + NADH (R04739, EC 1.1.1.211, 1.1.1.35). Catalysed by 3-hydroxyacyl-CoA dehydrogenase: hadh; enoyl-CoA hydratase / long-chain 3-hydroxyacyl-CoA dehydrogenase: hadhab.
23) (S)-3-Hydroxytetradecanoyl-CoA <=> trans-Tetradec-2-enoyl-CoA. (S)-3-Hydroxytetradecanoyl-CoA <=> trans-Tetradec-2-enoyl-CoA + H2O (R04740, EC 4.2.1.17). Catalysed by enoyl-CoA hydratase: echs1; enoyl-CoA hydratase / long-chain 3-hydroxyacyl-CoA dehydrogenase: hadhab.
24) trans-Tetradec-2-enoyl-CoA => Tetradecanoyl-CoA. Tetradecanoyl-CoA + NADP+ <=> trans-Tetradec-2-enoyl-CoA + NADPH + H+ (R03989, EC 1.3.1.38). Catalysed by mitochondrial enoyl-[acyl-carrier protein] reductase / trans-2-enoyl-CoA reductase: mecr.
25) Tetradecanoyl-CoA + Acetyl-CoA => 3-Oxopalmitoyl-CoA. Tetradecanoyl-CoA + Acetyl-CoA <=> CoA + 3-Oxopalmitoyl-CoA (R03991, EC 2.3.1.16). Catalysed by acetyl-CoA acyltransferase 2: acaa2; acetyl-CoA acyltransferase: hadhb.
26) 3-Oxopalmitoyl-CoA <=> (S)-3-Hydroxyhexadecanoyl-CoA. (S)-3-Hydroxyhexadecanoyl-CoA + NAD+ <=> 3-Oxopalmitoyl-CoA + NADH + H+ (R04737, EC 1.1.1.211, 1.1.1.35). Catalysed by 3-hydroxyacyl-CoA dehydrogenase: hadh; enoyl-CoA hydratase / long-chain 3-hydroxyacyl-CoA dehydrogenase: hadhab.
27) (S)-3-Hydroxyhexadecanoyl-CoA <=> trans-Hexadec-2-enoyl-CoA. (S)-3-Hydroxyhexadecanoyl-CoA <=> trans-Hexadec-2-enoyl-CoA + H2O (R04738, EC 4.2.1.17). Catalysed by enoyl-CoA hydratase: echs1; enoyl-CoA hydratase / long-chain 3-hydroxyacyl-CoA dehydrogenase: hadhab.
28) trans-Hexadec-2-enoyl-CoA => Palmitoyl-CoA. Palmitoyl-CoA + NADP+ <=> trans-Hexadec-2-enoyl-CoA + NADPH + H+ (R01278, EC 1.3.1.38). Catalysed by mitochondrial enoyl-[acyl-carrier protein] reductase / trans-2-enoyl-CoA reductase: mecr.

## Further reactions
* Palmitoyl-CoA => Hexadecanoic acid. Palmitoyl-CoA + H2O <=> CoA + Hexadecanoic acid (R01274, EC 3.1.2.2, 3.1.2.22). Catalysed by acyl-coenzyme A thioesterase 1/2/4: 101070226, 101071155, 101071207, 101077058; palmitoyl-protein thioesterase: ppt2b (101072178), ppt1 (101078772), 101079591; acyl-coenzyme A thioesterase 7: acot7 (101075291).
* Malonyl-CoA + Very-long-chain acyl-CoA => Very-long-chain 3-oxoacyl-CoA. Very-long-chain acyl-CoA + Malonyl-CoA <=> Very-long-chain 3-oxoacyl-CoA + CO2 + CoA (R10825, EC 2.3.1.199). Catalysed by elongation of very long chain fatty acids protein 6: elovl6 (101061056), elovl6l (101064278), 101069419; elongation of very long chain fatty acids protein 5: elovl5 (101070965); elongation of very long chain fatty acids protein 1: elovl1a (101078198), elovl1b (101078639); elongation of very long chain fatty acids protein 4: elovl4a (101065200), 101072132, elovl8b (101075102); elongation of very long chain fatty acids protein 7: elovl7a (101064204).
* Very-long-chain 3-oxoacyl-CoA => Very-long-chain (3R)-3-hydroxyacyl-CoA. Very-long-chain (3R)-3-hydroxyacyl-CoA + NADP+ <=> Very-long-chain 3-oxoacyl-CoA + NADPH + H+ (R10826, EC 1.1.1.330). Catalysed by 17beta-estradiol 17-dehydrogenase / very-long-chain 3-oxoacyl-CoA reductase: hsd17b12a (101067779), hsd17b12b (101069843), hsd20b2 (101072347).
* Very-long-chain (3R)-3-hydroxyacyl-CoA => Very-long-chain trans-2,3-dehydroacyl-CoA. Very-long-chain (3R)-3-hydroxyacyl-CoA <=> Very-long-chain trans-2,3-dehydroacyl-CoA + H2O (R10827, EC 4.2.1.134). Catalysed by very-long-chain (3R)-3-hydroxyacyl-CoA dehydratase: 101065304, hacd4 (101067691), hacd2 (101070268), hacd3 (101071733), hacd1 (101071736).
* Very-long-chain trans-2,3-dehydroacyl-CoA => Long-chain acyl-CoA. Very-long-chain acyl-CoA + NADP+ <=> Very-long-chain trans-2,3-dehydroacyl-CoA + NADPH + H+ (R10828, EC 1.3.1.93). Catalysed by very-long-chain enoyl-CoA reductase: 101061272, tecrb (101070143), tecra (101076261).
* Long-chain acyl-CoA => Long-chain fatty acid. Long-chain acyl-CoA + H2O <=> Long-chain fatty acid + CoA (R09450, EC 3.1.2.2). Catalysed by acyl-coenzyme A thioesterase 1/2/4: 101070226, 101071155, 101071207, 101077058; acyl-coenzyme A thioesterase THEM4: them4 (101064761); acyl-coenzyme A thioesterase 7: acot7; acyl-coenzyme A thioesterase MBLAC2: mblac2 (101076842).

## Modules complete in this genome
* Fatty acid elongation in endoplasmic reticulum (M00415)
* Fatty acid elongation in mitochondria (M00085)
